Aromatic Compounds Degradation, B Ketoadipate pathway in Desulfovibrio gigas DSM 1382 ATCC 19364
Subsystem of EMBL GEMs Desulfovibrio gigas DSM 1382 ATCC 19364, a genome-scale metabolic model of Desulfovibrio gigas DSM 1382 ATCC 19364. It holds 5 reactions and 2 genes.
The model file names no subsystems; reactions are grouped by the subsystem or pathway that their identifiers have in BiGG, VMH, KEGG or MetaCyc, so a group may be only a fragment of its pathway.

1. Dehydroshikimate dehydratase (DHSKDH), EC 4.2.1.118
   3-Dehydroshikimate → H2O + 3,4-Dihydroxybenzoate  (cytosol)

2. Protocatechuate 3 4 dioxygenase (PCADYOX), EC 1.13.11.3
   O2 + 3,4-Dihydroxybenzoate → 2 H+ + Cis,cis-Butadiene-1,2,4-tricarboxylate  (cytosol)

3. MUCCY kt (MUCCY_kt), EC 5.5.1.2
   H+ + Cis,cis-Butadiene-1,2,4-tricarboxylate → 4-Carboxymuconolactone  (cytosol)

4. 4CMLCL kt (4CMLCL_kt), EC 4.1.1.44
   H+ + 4-Carboxymuconolactone → CO2 + 5-Oxo-4,5-dihydrofuran-2-acetate  (cytosol)
   Genes: WP_051286148.1

5. 3-oxoadipate enol-lactone hydrolase (OXOAEL), EC 3.1.1.24
   H2O + 5-Oxo-4,5-dihydrofuran-2-acetate → H+ + 3-Oxoadipate  (cytosol)
   Genes: WP_021758932.1